One carbon pool by folate - Streptomyces xanthophaeus
KEGG pathway sxt00670
Organism: Streptomyces xanthophaeus (Prokaryotes > Bacteria > Actinomycetota > Streptomyces)
The steps and any description are KEGG's general ones. This genome's genes are matched to them by orthology.
Class: Metabolism > Metabolism of cofactors and vitamins

## C1-unit interconversion, prokaryotes (module M00140, partly present)
(1) Tetrahydrofolate <=> 5,10-Methylenetetrahydrofolate. 5,10-Methylenetetrahydrofolate + Glycine + H2O <=> Tetrahydrofolate + L-Serine (R00945, EC 2.1.2.1). Catalysed by glycine hydroxymethyltransferase: glyA_1 (KPP03845_104623), glyA_2 (KPP03845_105101), glyA2 (KPP03845_105203).
(2) 5,10-Methylenetetrahydrofolate <=> 5,10-Methenyltetrahydrofolate. 5,10-Methylenetetrahydrofolate + NADP+ <=> 5,10-Methenyltetrahydrofolate + NADPH (R01220, EC 1.5.1.5). Catalysed by methylenetetrahydrofolate dehydrogenase (NADP+) / methenyltetrahydrofolate cyclohydrolase: folD_1 (KPP03845_104610), folD_2 (KPP03845_106008).
(3) 5,10-Methenyltetrahydrofolate <=> 10-Formyltetrahydrofolate. 5,10-Methenyltetrahydrofolate + H2O <=> 10-Formyltetrahydrofolate + H+ (R01655, EC 3.5.4.9). Catalysed by methylenetetrahydrofolate dehydrogenase (NADP+) / methenyltetrahydrofolate cyclohydrolase: folD_1, folD_2.
(4) 10-Formyltetrahydrofolate <=> Tetrahydrofolate. Reaction R00943. No gene is listed for this step.

## Further reactions
- 5-Methyltetrahydrofolate <=> Tetrahydrofolate. 5-Methyltetrahydrofolate + L-Homocysteine <=> Tetrahydrofolate + L-Methionine (R00946, EC 2.1.1.13). Catalysed by 5-methyltetrahydrofolate--homocysteine methyltransferase: metH (KPP03845_300059), metH (KPP03845_101889).
- Tetrahydrofolate <=> 5,10-Methylenetetrahydrofolate. [Protein]-S8-aminomethyldihydrolipoyllysine + Tetrahydrofolate <=> Dihydrolipoylprotein + 5,10-Methylenetetrahydrofolate + Ammonia (R04125, EC 2.1.2.10). Catalysed by glycine cleavage system T protein (aminomethyltransferase): gcvT_2 (KPP03845_105205).
- 5,10-Methylenetetrahydrofolate <=> Tetrahydrofolate. 5,10-Methylenetetrahydrofolate + dUMP + NADPH + H+ <=> Tetrahydrofolate + dTMP + NADP+ (R06613, EC 2.1.1.148). Catalysed by thymidylate synthase (FAD): thyX (KPP03845_105436).
- 5,10-Methylenetetrahydrofolate => 5-Methyltetrahydrofolate. 5-Methyltetrahydrofolate + NAD+ <=> 5,10-Methylenetetrahydrofolate + NADH + H+ (R07168, EC 1.5.1.54). Catalysed by methylenetetrahydrofolate reductase (NADH): metF (KPP03845_300058), metF (KPP03845_102348).
- 5,10-Methenyltetrahydrofolate => Folinic acid. Folinic acid <=> 5,10-Methenyltetrahydrofolate + H2O (R02300, EC 2.1.2.10). Catalysed by glycine cleavage system T protein (aminomethyltransferase): gcvT_2.
- Folinic acid => 5,10-Methenyltetrahydrofolate. ATP + Folinic acid + H+ <=> ADP + Orthophosphate + 5,10-Methenyltetrahydrofolate (R02301, EC 6.3.3.2). Catalysed by 5-formyltetrahydrofolate cyclo-ligase: KPP03845_103277.
- 5,10-Methenyltetrahydrofolate => Tetrahydrofolate. 5'-Phosphoribosylglycinamide + 5,10-Methenyltetrahydrofolate + H2O <=> 5'-Phosphoribosyl-N-formylglycinamide + Tetrahydrofolate (R04326, EC 2.1.2.2). Catalysed by phosphoribosylglycinamide formyltransferase 1: purN (KPP03845_104607).
- 10-Formyltetrahydrofolate => Tetrahydrofolate. 10-Formyltetrahydrofolate + H2O <=> Formate + Tetrahydrofolate (R00944, EC 3.5.1.10). Catalysed by formyltetrahydrofolate deformylase: purU (KPP03845_103432).
- 10-Formyltetrahydrofolate => Tetrahydrofolate. L-Methionyl-tRNA + 10-Formyltetrahydrofolate <=> Tetrahydrofolate + N-Formylmethionyl-tRNA (R03940, EC 2.1.2.9). Catalysed by methionyl-tRNA formyltransferase: fmt (KPP03845_101709), arnA (KPP03845_103640).
- 10-Formyltetrahydrofolate <=> Tetrahydrofolate. 10-Formyltetrahydrofolate + 5'-Phosphoribosylglycinamide <=> Tetrahydrofolate + 5'-Phosphoribosyl-N-formylglycinamide (R04325, EC 2.1.2.2). Catalysed by phosphoribosylglycinamide formyltransferase 1: purN.
- 10-Formyltetrahydrofolate <=> Tetrahydrofolate. 10-Formyltetrahydrofolate + 1-(5'-Phosphoribosyl)-5-amino-4-imidazolecarboxamide <=> Tetrahydrofolate + 1-(5'-Phosphoribosyl)-5-formamido-4-imidazolecarboxamide (R04560, EC 2.1.2.3). Catalysed by phosphoribosylaminoimidazolecarboxamide formyltransferase / IMP cyclohydrolase: purH (KPP03845_104608).

## Modules complete in this genome
- Methionine degradation (M00035)
- Cysteine biosynthesis, homocysteine + serine => cysteine (M00338)
- Glycine cleavage system (M00621)
